# Peroxisome - Rhizoctonia solani
KEGG pathway rsx04146
Organism: Rhizoctonia solani (Eukaryotes > Fungi > Basidiomycetes > Agaricomycetes)
Projected from a reference pathway through KEGG orthologs, so not all of it need apply to this organism.
Only part of this genome's gene assignments is listed here.
Class: Cellular Processes > Transport and catabolism

Peroxisomes are essential organelles that play a key role in redox signalling and lipid homeostasis. They contribute to many crucial metabolic processes such as fatty acid oxidation, biosynthesis of ether lipids and free radical detoxification. The biogenesis of peroxisomes starts with the early peroxins PEX3, PEX16 and PEX19 and proceeds via several steps. The import of membrane proteins into peroxisomes needs PEX19 for recognition, targeting and insertion via docking at PEX3. Matrix proteins in the cytosol are recognized by peroxisomal targeting signals (PTS) and transported to the docking complex at the peroxisomal membrane. Peroxisomes' deficiencies lead to severe and often fatal inherited peroxisomal disorders (PD). PDs are usually classified in two groups. The first group is disorders of peroxisome biogenesis which include Zellweger syndrome, and the second group is single peroxisomal enzyme deficiencies.

[Interactions and regulation (reference wiring, genes placed by orthology)]
RhiXN_07438 [PEX1] is linked to RhiXN_02304 [PEX6] (relation type not given).
RhiXN_06444 [PEX5]/RhiXN_09844 [PEX5] is linked to RhiXN_00829 [PEX14] (relation type not given).

[Genes]
RhiXN_00631: Isocitrate/isopropylmalate dehydrogenase [K00031; EC 1.1.1.42]
RhiXN_08256: acyl-CoA dehydrogenase [K00232; EC 1.3.3.6]
RhiXN_08683: FAD-dependent oxidoreductase [K00273; EC 1.4.3.3]
RhiXN_07258: FAD-dependent oxidoreductase [K00306; EC 1.5.3.1, 1.5.3.7]
RhiXN_10877: phytanoyl-CoA dioxygenase [K00477; EC 1.14.11.18]
RhiXN_03188: carnitine O-acetyltransferase [K00624; EC 2.3.1.7]
RhiXN_05281: carnitine O-acetyltransferase [K00624; EC 2.3.1.7]
RhiXN_09332: carnitine O-acetyltransferase [K00624; EC 2.3.1.7]
RhiXN_11606: carnitine O-acetyltransferase [K00624; EC 2.3.1.7]
RhiXN_05068: aminotransferase class-V protein [K00830; EC 2.6.1.44, 2.6.1.45, 2.6.1.51]
RhiXN_02806: 3-hydroxymethyl-3-methylglutaryl-CoA lyase [K01640; EC 4.1.3.4]
RhiXN_03337: CaiB/BaiF CoA-transferase family protein [K01796; EC 5.1.99.4]
RhiXN_02730: AMP binding enzyme [K01897; EC 6.2.1.3]
RhiXN_11970: AMP binding enzyme [K01897; EC 6.2.1.3]
RhiXN_00742: NADH pyrophosphatase I of the nudix family of hydrolase [K03426; EC 3.6.1.22]
RhiXN_05999: catalase [K03781; EC 1.11.1.6]
RhiXN_11207: superoxide dismutase, Fe-Mn family [K04564; EC 1.15.1.1]
RhiXN_12024: superoxide dismutase, Fe-Mn family [K04564; EC 1.15.1.1]
RhiXN_08954: copper/zinc superoxide dismutase domain-containing protein [K04565; EC 1.15.1.1]
RhiXN_08955: copper/zinc superoxide dismutase domain-containing protein [K04565; EC 1.15.1.1]
RhiXN_05406: acetyl-CoA C-acetyltransferase [K07513; EC 2.3.1.16]
RhiXN_03509: alpha/beta hydrolase family protein [K08726; EC 3.3.2.10, 3.1.3.76]
RhiXN_04225: alpha/beta hydrolase family protein [K08726; EC 3.3.2.10, 3.1.3.76]
RhiXN_05233: alpha/beta hydrolase family protein [K08726; EC 3.3.2.10, 3.1.3.76]
RhiXN_07686: alpha/beta hydrolase family protein [K08726; EC 3.3.2.10, 3.1.3.76]
RhiXN_01040: peroxisomal 3-ketoacyl-CoA-thiolase P-44/SCP2 [K08764; EC 2.3.1.176]
RhiXN_12299: enoyl-CoA hydratase/isomerase family protein [K12663; EC 5.3.3.21]
RhiXN_03664: Enoyl-(Acyl carrier protein) reductase [K13237; EC 1.3.1.124]
RhiXN_01827: enoyl-CoA hydratase/isomerase family protein [K13239; EC 5.3.3.8]
RhiXN_05970: nitric oxide synthase, inducible protein [K13241; EC 1.14.13.39]
RhiXN_04110: DSBA-like thioredoxin domain protein [K13299; EC 2.5.1.18]
RhiXN_07438: AAA family ATPase [K13338; EC 3.6.4.-]
RhiXN_02304: AAA family ATPase [K13339; EC 3.6.4.-]
RhiXN_06444: peroxisomal targeting signal 1 receptor [K13342]
RhiXN_09844: uncharacterized protein [K13342]
RhiXN_00829: peroxisomal membrane anchor protein (Pex14) [K13343]
RhiXN_01052: integral membrane protein, Mpv17/pmp22 family protein [K13348]
RhiXN_00415: mitochondrial carrier protein [K13354]
RhiXN_02607: mitochondrial carrier protein [K13354]
RhiXN_01842: ABC transporter transmembrane region [K15628; EC 7.6.2.4]
RhiXN_08337: ABC transporter transmembrane region [K15628; EC 7.6.2.4]
